A KEGG organism pathway
Organism: Leucobacter triazinivorans (Prokaryotes > Bacteria > Actinomycetota > Leucobacter)
The steps and any description are KEGG's general ones. This genome's genes are matched to them by orthology.

Reactions
D-Glucose 1-phosphate => UDP-glucose. UTP + D-Glucose 1-phosphate <=> Diphosphate + UDP-glucose (R00289, EC 2.7.7.9). Catalysed by UTP--glucose-1-phosphate uridylyltransferase: galU (EVS81_12300).
D-Glucose 1-phosphate <=> D-Glucose 6-phosphate (R08639, EC 5.4.2.2). Catalysed by phosphoglucomutase: EVS81_11050.
D-Glucose => D-Glucose 6-phosphate. ATP + D-Glucose <=> ADP + D-Glucose 6-phosphate (R00299, EC 2.7.1.2). Catalysed by glucokinase: EVS81_07160.
alpha,alpha-Trehalose => D-Glucose + beta-D-Glucose 1-phosphate. alpha,alpha-Trehalose + Orthophosphate <=> D-Glucose + beta-D-Glucose 1-phosphate (R02727, EC 2.4.1.64). Catalysed by alpha,alpha-trehalose phosphorylase: EVS81_02420.
D-Glucose 6-phosphate <=> D-Fructose 6-phosphate (R00771, EC 5.3.1.9). Catalysed by glucose-6-phosphate isomerase: EVS81_00905.
UDP-glucose + D-Glucose 6-phosphate => alpha,alpha'-Trehalose 6-phosphate. UDP-glucose + alpha-D-Glucose 6-phosphate <=> UDP + alpha,alpha'-Trehalose 6-phosphate (R02737, EC 2.4.1.15). Catalysed by trehalose 6-phosphate synthase/phosphatase: EVS81_04770.
alpha,alpha'-Trehalose 6-phosphate => alpha,alpha-Trehalose. alpha,alpha'-Trehalose 6-phosphate + H2O <=> alpha,alpha-Trehalose + Orthophosphate (R02778, EC 3.1.3.12). Catalysed by trehalose 6-phosphate synthase/phosphatase: EVS81_04770.
Cellobiose => D-Glucose. Cellobiose + H2O <=> 2 D-Glucose (R00306, EC 3.2.1.21). Catalysed by beta-glucosidase: EVS81_09880.
Cellodextrin => Cellobiose + D-Glucose. Cellodextrin + (n-2) H2O <=> (n-2) D-Glucose + Cellobiose (R02887, EC 3.2.1.21). Catalysed by beta-glucosidase: EVS81_09880.
beta-D-Glucoside => D-Glucose. beta-D-Glucoside + H2O <=> D-Glucose + ROH (R03527, EC 3.2.1.21). Catalysed by beta-glucosidase: EVS81_09880.

Name of this pathway: Starch and sucrose metabolism - Leucobacter triazinivorans
KEGG pathway ltr00500
Class: Metabolism > Carbohydrate metabolism
